Pathway: Valine, leucine and isoleucine biosynthesis - Haemophilus haemolyticus
KEGG pathway hhz00290
Organism: Haemophilus haemolyticus (Prokaryotes > Bacteria > other Gammaproteobacteria > Haemophilus)
Derived from the reference map by orthology, which does not show that the pathway is active here.
Class: Metabolism > Amino acid metabolism

[Valine/isoleucine biosynthesis, pyruvate => valine / 2-oxobutanoate => isoleucine (module M00019, complete in this genome)]
1. Pyruvate => (S)-2-Acetolactate. (S)-2-Acetolactate + CO2 <=> 2 Pyruvate (R00226, EC 2.2.1.6). Catalysed by acetolactate synthase I/II/III large subunit: ilvG (NCTC10839_00363), ilvI (NCTC10839_01273); acetolactate synthase I/III small subunit: ilvH (NCTC10839_01274); acetolactate synthase II small subunit: ilvM (NCTC10839_00364).
2. (S)-2-Acetolactate <=> 3-Hydroxy-3-methyl-2-oxobutanoic acid (R05071, EC 1.1.1.86). Catalysed by ketol-acid reductoisomerase: ilvC (NCTC10839_00540).
3. 3-Hydroxy-3-methyl-2-oxobutanoic acid <=> (R)-2,3-Dihydroxy-3-methylbutanoate. (R)-2,3-Dihydroxy-3-methylbutanoate + NADP+ <=> 3-Hydroxy-3-methyl-2-oxobutanoic acid + NADPH + H+ (R04440, EC 1.1.1.86). Catalysed by ketol-acid reductoisomerase: ilvC.
Alternative to steps 2-3: (S)-2-Acetolactate => (R)-2,3-Dihydroxy-3-methylbutanoate. (R)-2,3-Dihydroxy-3-methylbutanoate + NADP+ <=> (S)-2-Acetolactate + NADPH + H+ (R04439, EC 1.1.1.86). Catalysed by ketol-acid reductoisomerase: ilvC.
4. (R)-2,3-Dihydroxy-3-methylbutanoate => 3-Methyl-2-oxobutanoic acid. (R)-2,3-Dihydroxy-3-methylbutanoate <=> 3-Methyl-2-oxobutanoic acid + H2O (R04441, EC 4.2.1.9). Catalysed by dihydroxy-acid dehydratase: ilvD (NCTC10839_00365).
5. 3-Methyl-2-oxobutanoic acid => L-Valine. L-Valine + 2-Oxoglutarate <=> 3-Methyl-2-oxobutanoic acid + L-Glutamate (R01214, EC 2.6.1.42). Catalysed by branched-chain amino acid aminotransferase: ilvE (NCTC10839_01743).
6. New starting compound: 2-Oxobutanoate => (S)-2-Aceto-2-hydroxybutanoate. Pyruvate + 2-Oxobutanoate <=> (S)-2-Aceto-2-hydroxybutanoate + CO2 (R08648, EC 2.2.1.6). Catalysed by acetolactate synthase I/II/III large subunit: ilvG, ilvI; acetolactate synthase I/III small subunit: ilvH; acetolactate synthase II small subunit: ilvM.
7. (S)-2-Aceto-2-hydroxybutanoate <=> (R)-3-Hydroxy-3-methyl-2-oxopentanoate (R05069, EC 1.1.1.86). Catalysed by ketol-acid reductoisomerase: ilvC.
8. (R)-3-Hydroxy-3-methyl-2-oxopentanoate <=> (R)-2,3-Dihydroxy-3-methylpentanoate. (R)-2,3-Dihydroxy-3-methylpentanoate + NADP+ <=> (R)-3-Hydroxy-3-methyl-2-oxopentanoate + NADPH + H+ (R05068, EC 1.1.1.86). Catalysed by ketol-acid reductoisomerase: ilvC.
9. (R)-2,3-Dihydroxy-3-methylpentanoate => (S)-3-Methyl-2-oxopentanoic acid. (R)-2,3-Dihydroxy-3-methylpentanoate <=> (S)-3-Methyl-2-oxopentanoic acid + H2O (R05070, EC 4.2.1.9). Catalysed by dihydroxy-acid dehydratase: ilvD.
10. (S)-3-Methyl-2-oxopentanoic acid => L-Isoleucine. L-Isoleucine + 2-Oxoglutarate <=> (S)-3-Methyl-2-oxopentanoic acid + L-Glutamate (R02199, EC 2.6.1.42). Catalysed by branched-chain amino acid aminotransferase: ilvE.

[Leucine biosynthesis, 2-oxoisovalerate => 2-oxoisocaproate (module M00432, complete in this genome)]
1. 3-Methyl-2-oxobutanoic acid + Acetyl-CoA => alpha-Isopropylmalate. alpha-Isopropylmalate + CoA <=> Acetyl-CoA + 3-Methyl-2-oxobutanoic acid + H2O (R01213, EC 2.3.3.13). Catalysed by 2-isopropylmalate synthase: leuA (NCTC10839_00007).
2. alpha-Isopropylmalate <=> (2R,3S)-3-Isopropylmalate. alpha-Isopropylmalate <=> 2-Isopropylmaleate + H2O (R03968, EC 4.2.1.33). Catalysed by 3-isopropylmalate/(R)-2-methylmalate dehydratase large subunit: leuC (NCTC10839_00005); 3-isopropylmalate/(R)-2-methylmalate dehydratase small subunit: leuD1 (NCTC10839_00004). Then: (2R,3S)-3-Isopropylmalate <=> 2-Isopropylmaleate + H2O (R04001, EC 4.2.1.33). Catalysed by 3-isopropylmalate/(R)-2-methylmalate dehydratase large subunit: leuC; 3-isopropylmalate/(R)-2-methylmalate dehydratase small subunit: leuD1.
3. (2R,3S)-3-Isopropylmalate => 4-Methyl-2-oxopentanoate. (2R,3S)-3-Isopropylmalate + NAD+ <=> (2S)-2-Isopropyl-3-oxosuccinate + NADH + H+ (R04426, EC 1.1.1.85). Catalysed by 3-isopropylmalate dehydrogenase: leuB (NCTC10839_00006). Then: 4-Methyl-2-oxopentanoate + CO2 <=> (2S)-2-Isopropyl-3-oxosuccinate (R01652). Non-enzymatic.

[Isoleucine biosynthesis, pyruvate => 2-oxobutanoate (module M00535, partly present)]
1. Pyruvate => (R)-2-Methylmalate. Reaction R07399. No gene is listed for this step.
2. (R)-2-Methylmalate => 2-Methylmaleate. (R)-2-Methylmalate <=> 2-Methylmaleate + H2O (R03896, EC 4.2.1.35). Catalysed by 3-isopropylmalate/(R)-2-methylmalate dehydratase large subunit: leuC; 3-isopropylmalate/(R)-2-methylmalate dehydratase small subunit: leuD1.
3. 2-Methylmaleate => D-erythro-3-Methylmalate. 2-Methylmaleate + H2O <=> D-erythro-3-Methylmalate (R03898, EC 4.2.1.35). Catalysed by 3-isopropylmalate/(R)-2-methylmalate dehydratase large subunit: leuC; 3-isopropylmalate/(R)-2-methylmalate dehydratase small subunit: leuD1.
4. D-erythro-3-Methylmalate => 2-Oxobutanoate. 2-Oxobutanoate + CO2 + NADH + H+ <=> D-erythro-3-Methylmalate + NAD+ (R00994, EC 1.1.1.85). Catalysed by 3-isopropylmalate dehydrogenase: leuB.

[Further reactions]
L-Threonine => 2-Oxobutanoate. L-Threonine <=> 2-Oxobutanoate + Ammonia (R00996, EC 4.3.1.19). Catalysed by threonine dehydratase: ilvA (NCTC10839_00366).
3-Methyl-2-oxobutanoic acid <=> L-Valine. L-Valine + Pyruvate <=> 3-Methyl-2-oxobutanoic acid + L-Alanine (R01215, EC 2.6.1.66). Catalysed by alanine-synthesizing transaminase: NCTC10839_00881.
L-Leucine <=> 4-Methyl-2-oxopentanoate. L-Leucine + 2-Oxoglutarate <=> 4-Methyl-2-oxopentanoate + L-Glutamate (R01090, EC 2.6.1.42). Catalysed by branched-chain amino acid aminotransferase: ilvE.

[Compounds on the reference map, across all species]
Pyruvate; Acetyl-CoA; 2-Oxobutanoate; L-Leucine; 3-Methyl-2-oxobutanoic acid; L-Valine; L-Threonine; 4-Methyl-2-oxopentanoate; L-Isoleucine; (S)-3-Methyl-2-oxopentanoic acid; 2-Methylmaleate; alpha-Isopropylmalate; (R)-2-Methylmalate; 2-Isopropylmaleate; 3-Hydroxy-3-methyl-2-oxobutanoic acid; (2S)-2-Isopropyl-3-oxosuccinate; (R)-2,3-Dihydroxy-3-methylbutanoate; (2R,3S)-3-Isopropylmalate; (S)-2-Aceto-2-hydroxybutanoate; (R)-2,3-Dihydroxy-3-methylpentanoate; (S)-2-Acetolactate; D-erythro-3-Methylmalate; (R)-3-Hydroxy-3-methyl-2-oxopentanoate

[Modules complete in this genome]
Valine/isoleucine biosynthesis, pyruvate => valine / 2-oxobutanoate => isoleucine (M00019)
Isoleucine biosynthesis, threonine => 2-oxobutanoate => isoleucine (M00570)
Leucine biosynthesis, 2-oxoisovalerate => 2-oxoisocaproate (M00432)

[Related pathways]
Glycine, serine and threonine metabolism; Valine, leucine and isoleucine degradation; Pyruvate metabolism
